Inositol phosphate metabolism - Thalassotalea fonticola
KEGG pathway tft00562
Organism: Thalassotalea fonticola (Prokaryotes > Bacteria > other Gammaproteobacteria > Thalassotalea)
Genes are placed on KEGG's reference pathway by orthology. The organism may not use every step.
Only part of this genome's gene assignments is listed here.
Class: Metabolism > Carbohydrate metabolism

Reactions:
* 1D-myo-Inositol 3-phosphate => myo-Inositol. 1D-myo-Inositol 3-phosphate + H2O <=> myo-Inositol + Orthophosphate (R01187, EC 3.1.3.25). Catalysed by myo-inositol-1(or 4)-monophosphatase: suhB (RI844_18760).
* Inositol 1-phosphate => myo-Inositol. Inositol 1-phosphate + H2O <=> myo-Inositol + Orthophosphate (R01185, EC 3.1.3.25). Catalysed by myo-inositol-1(or 4)-monophosphatase: suhB.
* Glycerone phosphate => D-Glyceraldehyde 3-phosphate. D-Glyceraldehyde 3-phosphate <=> Glycerone phosphate (R01015, EC 5.3.1.1). Catalysed by triosephosphate isomerase (TIM): tpiA (RI844_01350).
* myo-Inositol 4-phosphate => myo-Inositol. myo-Inositol 4-phosphate + H2O <=> myo-Inositol + Orthophosphate (R01186, EC 3.1.3.25). Catalysed by myo-inositol-1(or 4)-monophosphatase: suhB.
